Proteasomal Pup-dependent pathway in Sphaerisporangium krabiense

Class: Protein degradation. Proteins placed by automatic annotation (unreviewed entries).

Other members. Genes: prcB (BJ981_006922, A0A7W8ZBT9), prcA (BJ981_006923, A0A7W8ZBW2), pup (BJ981_006915, A0A7W8ZC25), pafA (BJ981_006924, A0A7W8ZC38)
